EMBL GEMs Tissierella praeacuta DSM 18095: Murein Biosynthesis
Organism: Tissierella praeacuta DSM 18095
3 reactions and 5 genes.
The model file names no subsystems; reactions are grouped by the subsystem or pathway that their identifiers have in BiGG, VMH, KEGG or MetaCyc, so a group may be only a fragment of its pathway.

reaction | equation | compartment | EC | gene rule | PMID
MDDCP4pp: Murein D,D-carboxypeptidase (murein5p4p) (periplasm) | H2O + Two linked disacharide pentapeptide and tetrapeptide murein units (uncrosslinked, middle of chain) -> D-Alanine + Two linked disacharide tetrapeptide murein units (uncrosslinked, middle of chain) | periplasm | 3.4.16.4 | - | -
MPTG: Murein polymerizing transglycosylase | 2 Undecaprenyl-diphospho-N-acetylmuramoyl-(N-acetylglucosamine)-L-ala-D-glu-meso-2,6-diaminopimeloyl-D-ala-D-ala [cytosol] -> 2 H+ [cytosol] + 2 Undecaprenyl diphosphate [cytosol] + Two linked disacharide pentapeptide murein units (uncrosslinked, middle of chain) [periplasm] | several | - | DYH41_RS08210 or DYH41_RS14755 or (murJ and DYH41_RS14755) | -
MCTP1App: Murein crosslinking transpeptidase 1A:(A2pm->D-ala) (periplasm) | Two linked disacharide pentapeptide murein units (uncrosslinked, middle of chain) -> D-Alanine + Two disacharide linked murein units, pentapeptide crosslinked tetrapeptide (A2pm->D-ala) (middle of chain) | periplasm | - | DYH41_RS05930 or DYH41_RS06190 or DYH41_RS14755 | -

Genes: DYH41_RS05930, DYH41_RS06190, DYH41_RS14755, DYH41_RS08210, murJ